Glycine, serine, alanine, and threonine metabolism in Nitrincola nitratireducens AK23
Subsystem of EMBL GEMs Nitrincola nitratireducens AK23, a genome-scale metabolic model of Nitrincola nitratireducens AK23. It holds 3 reactions and 3 genes.
The model file names no subsystems; reactions are grouped by the subsystem or pathway that their identifiers have in BiGG, VMH, KEGG or MetaCyc, so a group may be only a fragment of its pathway.

1. HSDx, EC 1.1.1.3
   L-Homoserine + NAD+ <-> L-Aspartate 4-semialdehyde + H+ + NADH  (cytosol)
   Genes: WP_036513958.1

2. L-allo-Threonine Aldolase (THRA2i), EC 4.1.2.5
   L-Allo-threonine -> Acetaldehyde + Glycine  (cytosol)
   Genes: WP_036507673.1 or WP_036512063.1

3. Threonine aldolase (THRAi), EC 4.1.2.5
   L-Threonine -> Acetaldehyde + Glycine  (cytosol)
   Genes: WP_036507673.1 or WP_036512063.1